Vang09g01900 targets
Vigna angularis, PlantRegMap

Method: promoter scan with the factor's binding motif, no further support

Genes with the motif in their promoter (226):
Vang0002ss00870, Vang0002ss00920, Vang0004ss01080, Vang0005s00880, Vang0005s01470, Vang0010ss00080, Vang0010ss02700, Vang0017s00430, Vang0021ss00290, Vang0021ss01680, Vang0022ss01240, Vang0022ss02100, Vang0022ss03950, Vang0022ss04710, Vang0026ss00030, Vang0027ss00210, Vang0030ss00040, Vang0032ss00710, Vang0032ss01660, Vang0033ss00840, Vang0033ss01510, Vang0041ss00010, Vang0052ss00420, Vang0053ss00030, Vang0057ss00140,
Vang0057ss01550, Vang0057ss01700, Vang0057ss02150, Vang0058ss00800, Vang0062ss00750, Vang0065s00460, Vang0065ss00310, Vang0069ss00290, Vang0069ss01310, Vang0070s00150, Vang0070s00390, Vang0071ss00340, Vang0076s00150, Vang0082s00040, Vang0084s00220, Vang0090s00030, Vang0103s00330, Vang0109s00560, Vang0110s00510, Vang0114s00430, Vang0143s00240, Vang0148s00210, Vang0149s00260, Vang0149s00280, Vang0155s00100,
Vang0156s00550, Vang0159s00050, Vang0173s00240, Vang0173s00320, Vang0174s00160, Vang0174s00260, Vang0176s00300, Vang01g03940, Vang01g05610, Vang01g06460, Vang01g07580, Vang01g08820, Vang01g09990, Vang01g10380, Vang01g10420, Vang01g10790, Vang01g15930, Vang01g16410, Vang0206s00180, Vang0206s00280, Vang0206s00340, Vang0216s00120, Vang0236s00030, Vang0238s00020, Vang0256s00150,
Vang0256s00220, Vang0262s00150, Vang0263s00100, Vang0278s00040, Vang02g00950, Vang02g01320, Vang02g03190, Vang02g05770, Vang02g06510, Vang02g07840, Vang02g08680, Vang02g09040, Vang02g09120, Vang02g09230, Vang02g11720, Vang02g12990, Vang02g13190, Vang02g14550, Vang02g15140, Vang0322s00060, Vang0364s00110, Vang0380s00190, Vang0387s00150, Vang0387s00200, Vang03g01440,
Vang03g02490, Vang03g06980, Vang03g07310, Vang03g10300, Vang03g11570, Vang03g13250, Vang03g14350, Vang03g15230, Vang03g16040, Vang03g17980, Vang0408s00200, Vang0412s00050, Vang0447s00120, Vang0497s00060, Vang04g00960, Vang04g01300, Vang04g03000, Vang04g03940, Vang04g04010, Vang04g05500, Vang04g07640, Vang04g07680, Vang04g07920, Vang04g09040, Vang04g09370,
Vang04g10490, Vang04g11480, Vang04g11750, Vang04g12110, Vang04g12230, Vang04g13220, Vang04g13290, Vang04g16020, Vang04g16040, Vang04g16880, Vang04g17860, Vang0506s00080, Vang0509s00050, Vang0522s00090, Vang0535s00080, Vang0535s00150, Vang0537s00150, Vang0549s00060, Vang0552s00060, Vang0571s00040, Vang0584s00060, Vang0586s00020, Vang0589s00050, Vang05g00310, Vang05g00770,
Vang05g03410, Vang05g03820, Vang05g07900, Vang0607s00020, Vang0607s00050, Vang0623s00130, Vang0654s00100, Vang0663s00010, Vang0674s00060, Vang0687s00030, Vang0694s00040, Vang0694s00050, Vang0697s00010, Vang06g00570, Vang06g01740, Vang06g04940, Vang06g05090, Vang06g09360, Vang06g11520, Vang06g15890, Vang06g15990, Vang06g16190, Vang06g18460, Vang06g18970, Vang06g21760,
Vang06g24470, Vang06g24980, Vang06g25230, Vang0723s00020, Vang0755s00020, Vang0775s00070, Vang07g00440, Vang07g01150, Vang07g01350, Vang07g02120, Vang07g02280, Vang07g04540, Vang07g06210, Vang07g06390, Vang0857s00070, Vang08g01490, Vang08g01780, Vang08g01790, Vang08g02230, Vang08g02810, Vang08g04680, Vang08g06000, Vang08g06160, Vang0910s00030, Vang0932s00020,
Vang0954s00020, Vang09g00170, Vang09g00710, Vang09g03920, Vang09g05140, Vang1037s00010, Vang10g01680, Vang10g02090, Vang10g03760, Vang10g05250, Vang10g05300, Vang10g05430, Vang10g06510, Vang1147s00010, Vang11g00780, Vang11g07260, Vang11g08010, Vang11g10070, Vang11g10100, Vang11g12020, Vang11g12200, Vang11g13040, Vang11g13420, Vang11g14020, Vang11g17200,
Vang11g17300
